Organism: Carpinus fangiana
Source: MapMan bin assignment (PLAZA 5.0)

Genes assigned to this bin (4):
Cfa000245, Cfa016772, Cfa017072, Cfa022230

MapMan bin: Protein biosynthesis > translation initiation > Pre-Initiation Complex (PIC) module > eIF3 mRNA-to-PIC binding complex > component eIF3e
Identifier: 17.4.1.3.5
Parent bin: Protein biosynthesis > translation initiation > Pre-Initiation Complex (PIC) module > eIF3 mRNA-to-PIC binding complex
